Nucleocytoplasmic transport - Peromyscus leucopus (white-footed mouse)
KEGG pathway pleu03013
Organism: Peromyscus leucopus (white-footed mouse) (Eukaryotes > Animals > Mammals > Rodents)
Derived from the reference map by orthology, which does not show that the pathway is active here.
Class: Genetic Information Processing > Translation

The exchange of molecules between the nucleus and cytoplasm is mediated through nuclear pore complexes (NPCs) embedded in the nuclear envelope. The NPC is composed of highly conserved, distinct structural modules: the inner pore ring, the cytoplasmic and nuclear rings as well as the cytoplasmic filaments and the nuclear basket. Nuclear transport receptors (e.g. importins and exportins) mediate translocation of cargos through the NPC. Cargo proteins harbouring a nuclear export signal (NES) bind to exportins and Ran-GTP to form an export complex in the nucleoplasm. Nuclear export of bulk mRNA is provided by the non-karyopherin transport proteins TAP-p15 in a Ran-GTP-independent manner. Several EJC factors are known to function in mRNA export.

Genes:
* Eef1a1 (114686787): elongation factor 1-alpha 1 [K03231]
* 114695699: LOW QUALITY PROTEIN: elongation factor 1-alpha 1-like [K03231]
* Eef1a2 (114704181): elongation factor 1-alpha 2 [K03231]
* 114680963: sentrin-specific protease 2 (axin associating molecule) [K03345; EC 3.4.22.68]
* Senp2 (114684240): sentrin-specific protease 2 [K03345; EC 3.4.22.68]
* 114693337: sentrin-specific protease 2 (axin associating molecule) [K03345; EC 3.4.22.68]
* 114694695: sentrin-specific protease 2 (axin associating molecule) [K03345; EC 3.4.22.68]
* 114708051: sentrin-specific protease 2 (axin associating molecule) [K03345; EC 3.4.22.68]
* Nmd3 (114691706): 60S ribosomal export protein NMD3 [K07562]
* Ran (114693686): GTP-binding nuclear protein Ran [K07936]
* 114696390: GTP-binding nuclear protein Ran-like [K07936]
* 114699413: GTP-binding nuclear protein Ran-like [K07936]
* 114706098: GTP-binding nuclear protein Ran-like [K07936]
* Tpr (114696778): LOW QUALITY PROTEIN: nucleoprotein TPR [K09291]
* Ube2i (114681219): SUMO-conjugating enzyme UBC9 [K10577]
* 114696769: ubiquitin-conjugating enzyme E2 I [K10577]
* 114682338: small ubiquitin-related modifier [K12160]
* Sumo1 (114685746): small ubiquitin-related modifier 1 isoform X1 [K12160]
* 114686448: small ubiquitin-related modifier [K12160]
* Sumo3 (114696531): small ubiquitin-related modifier 3 [K12160]
* 114702679: small ubiquitin-related modifier [K12160]
* 114702948: small ubiquitin-related modifier [K12160]
* 114704316: small ubiquitin-related modifier [K12160]
* 114704874: small ubiquitin-related modifier [K12160]
* 114705153: small ubiquitin-related modifier [K12160]
* Sumo2 (114707057): small ubiquitin-related modifier 2 [K12160]
* 114710689: small ubiquitin-related modifier [K12160]
* 114708897: E3 SUMO-protein ligase RanBP2 [K12172; EC 2.3.2.-]
* Ddx39b (114705798): spliceosome RNA helicase DDX39B [K12812; EC 5.6.2.7]
* Acin1 (114708752): apoptotic chromatin condensation inducer in the nucleus isoform X1 [K12875]
* Rbm8a (114680924): RNA-binding protein 8A isoform X1 [K12876]
* 114689693: RNA-binding protein 8A [K12876]
* Magohb (114685868): protein mago nashi homolog 2 isoform X1 [K12877]
* Magoh (114706177): protein mago nashi homolog [K12877]
* Thoc1 (114698174): THO complex subunit 1 [K12878]
* 114691792: THO complex subunit 2 [K12879]
* Thoc2 (114701515): THO complex subunit 2 isoform X2 [K12879]
* Thoc3 (114689470): THO complex subunit 3 [K12880]
* Alyref (114680626): THO complex subunit 4 [K12881]
* Ncbp1 (114702359): nuclear cap-binding protein subunit 1 isoform X1 [K12882]
* Ncbp2 (114710027): nuclear cap-binding protein subunit 2 [K12883]
* Eif4a3 (114687819): eukaryotic initiation factor 4A-III [K13025; EC 5.6.2.7]
* Pnn (114704053): pinin [K13114]
* Snupn (114690323): snurportin-1 [K13151]
* 114694786: snurportin-1 [K13151]
* Srrm1 (114697243): serine/arginine repetitive matrix protein 1 [K13171]
* Thoc5 (114694001): THO complex subunit 5 homolog isoform X1 [K13174]
* Thoc6 (114680778): THO complex subunit 6 homolog [K13175]
* Thoc7 (114710372): THO complex subunit 7 homolog isoform X1 [K13176]
* Sec13 (114689621): protein SEC13 homolog [K14004]
* Nxf1 (114683645): nuclear RNA export factor 1 [K14284]
* Nxf3 (114683859): LOW QUALITY PROTEIN: nuclear RNA export factor 3 [K14284]
* 114683862: nuclear RNA export factor [K14284]
* 114683863: nuclear RNA export factor [K14284]
* 114685845: nuclear RNA export factor [K14284]
* Nxt2 (114698297): NTF2-related export protein 2 isoform X1 [K14285]
* Nxt1 (114701692): NTF2-related export protein 1 [K14285]
* Xpot (114693292): exportin-T [K14288]
* Xpo5 (114705302): exportin-5 [K14289]
* Xpo1 (114697951): exportin-1 isoform X1 [K14290]
* Phax (114706092): phosphorylated adapter RNA export protein [K14291]
* Kpnb1 (114692950): importin subunit beta-1 [K14293]
* Pym1 (114681762): partner of Y14 and mago [K14294]
* 114680616: nuclear pore complex protein Nup50 [K14295]
* Nup50 (114699191): nuclear pore complex protein Nup50 [K14295]
* Nup153 (114692068): nuclear pore complex protein Nup153 [K14296]
* Nup98 (114706669): nuclear pore complex protein Nup98-Nup96 [K14297]
* Rae1 (114709812): mRNA export factor [K14298]
* 114686454: nucleoporin SEH1 [K14299]
* Seh1l (114690164): nucleoporin SEH1 isoform X1 [K14299]
* Nup133 (114682472): nuclear pore complex protein Nup133 [K14300]
* Nup107 (114693312): nuclear pore complex protein Nup107 [K14301]
* 114705443: nuclear pore complex protein Nup107 [K14301]
* Nup37 (114700620): nuclear pore complex protein Nup37 [K14302]
* Nup160 (114684848): nuclear pore complex protein Nup160 [K14303]
* Nup85 (114707109): nuclear pore complex protein Nup85 [K14304]
* Nup43 (114686336): nuclear pore complex protein Nup43 [K14305]
* Nup62 (114684367): nuclear pore complex protein Nup62 [K14306]
* Nup62cl (114710846): nuclear pore complex protein Nup62 [K14306]
* Nup58 (114693832): nucleoporin p58/p45 [K14307]
* Nup54 (114701752): nuclear pore complex protein Nup54 [K14308]
* Nup93 (114694509): nuclear pore complex protein Nup93 [K14309]
* Nup205 (114691021): nuclear pore complex protein Nup205 [K14310]
* Nup188 (114702729): nuclear pore complex protein Nup188 [K14311]
* Nup155 (114697351): nuclear pore complex protein Nup155 [K14312]
* Nup35 (114703605): nuclear pore complex protein Nup53 [K14313]
* Nup210 (114681275): nuclear pore complex protein Nup210 [K14314]
* Nup210l (114707925): nuclear pore complex protein Nup210 [K14314]
* Ndc1 (114706099): nucleoporin NDC1 [K14315]
* Pom121c (114686008): nuclear pore complex protein Nup121 [K14316]
* Pom121l2 (114701655): nuclear pore complex protein Nup121 [K14316]
* Nup214 (114703790): nuclear pore complex protein Nup214 [K14317]
* Nup88 (114686337): nuclear pore complex protein Nup88 [K14318]
* Rangap1 (114694302): Ran GTPase-activating protein 1 [K14319]
* Aaas (114696541): aladin [K14320]
* Nup42 (114689751): nucleoporin-like protein 2 [K14321]
* Casc3 (114707010): protein CASC3 [K14323]
* Sap18 (114693849): histone deacetylase complex subunit SAP18 [K14324]
* Rnps1 (114680756): RNA-binding protein with serine-rich domain 1 [K14325]
* Upf1 (114682851): regulator of nonsense transcripts 1 [K14326; EC 5.6.2.5, 5.6.2.3]
* Upf2 (114708415): regulator of nonsense transcripts 2 [K14327]
* Upf3a (114701231): regulator of nonsense transcripts 3 [K14328]
* Upf3b (114705428): regulator of nonsense transcripts 3 [K14328]
* Kpna5 (114696859): importin subunit alpha-6 isoform X1 [K15042]
* 114699801: importin subunit alpha-6/7 [K15042]
* Kpna6 (114705637): importin subunit alpha-7 isoform X2 [K15042]
* Kpna2 (114690427): importin subunit alpha-1 [K15043]
* Kpna7 (114707529): importin subunit alpha-8 isoform X1 [K15043]
* Tnpo3 (114691080): transportin-3 [K15436]
* Cse1l (114692655): exportin-2 [K18423]
* Xpo7 (114698785): exportin-7 [K18460]
* 114708056: ATP-dependent RNA helicase DDX19/DBP5 [K18655; EC 5.6.2.7]
* Ddx19a (114708058): ATP-dependent RNA helicase DDX19/DBP5 [K18655; EC 5.6.2.7]
* Gle1 (114702751): nucleoporin GLE1 [K18723]
* 114708421: nucleoporin GLE1 [K18723]
* Tnpo2 (114687653): transportin-2 [K18727]
* Tnpo1 (114694671): transportin-1 [K18752]
* Ipo8 (114708872): importin-8 [K18755]
* Ipo4 (114708683): importin-4 [K20221]
* Ipo5 (114692481): importin-5 [K20222]
* Ipo7 (114710456): importin-7 [K20223]
* Ipo9 (114698125): importin-9 [K20224]
* Tmem33 (114702034): transmembrane protein 33 [K20724]
* Kpna4 (114691710): importin subunit alpha-3 isoform X2 [K23583]
* Kpna3 (114693818): importin subunit alpha-4 isoform X1 [K23583]
* Kpna1 (114688024): importin subunit alpha-5 [K23940]
* Ahctf1 (114690639): protein ELYS [K25129]
* Ipo11 (114703330): importin-11 [K25201]
* Xpo4 (114693851): exportin-4 [K25203]
* Xpo6 (114700301): exportin-6 [K25204]
